A KEGG organism pathway
Organism: Rickettsia monacensis (Prokaryotes > Bacteria > Alphaproteobacteria > Rickettsia)
Projected from a reference pathway through KEGG orthologs, so not all of it need apply to this organism.

Reaction sequence 1
Step 1: Acetyl-CoA + Oxaloacetate <=> Citrate. Citrate + CoA <=> Acetyl-CoA + H2O + Oxaloacetate (R00351, EC 2.3.3.1). Catalysed by citrate synthase: gltA (RMONA_01890).
Step 2: Citrate <=> Isocitrate. Citrate <=> cis-Aconitate + H2O (R01325, EC 4.2.1.3). Catalysed by aconitate hydratase: acnA (RMONA_01040). Then: Isocitrate <=> cis-Aconitate + H2O (R01900, EC 4.2.1.3). Catalysed by aconitate hydratase: acnA. Alternatively: Citrate <=> Isocitrate (R01324, EC 4.2.1.3). Catalysed by aconitate hydratase: acnA.
Step 3: Isocitrate => 2-Oxoglutarate. Isocitrate + NADP+ <=> Oxalosuccinate + NADPH + H+ (R01899, EC 1.1.1.42). Catalysed by isocitrate dehydrogenase: icd (RMONA_04205). Then: Oxalosuccinate <=> 2-Oxoglutarate + CO2 (R00268, EC 1.1.1.42). Catalysed by isocitrate dehydrogenase: icd. Alternatively: Isocitrate + NADP+ <=> 2-Oxoglutarate + CO2 + NADPH + H+ (R00267, EC 1.1.1.42). Catalysed by isocitrate dehydrogenase: icd.
Step 4: 2-Oxoglutarate + Enzyme N6-(lipoyl)lysine => [Dihydrolipoyllysine-residue succinyltransferase] S-succinyldihydrolipoyllysine. 2-Oxoglutarate + Thiamin diphosphate <=> 3-Carboxy-1-hydroxypropyl-ThPP + CO2 (R00621, EC 1.2.4.2). Catalysed by 2-oxoglutarate dehydrogenase E1 component: sucA (RMONA_03665). Then: 3-Carboxy-1-hydroxypropyl-ThPP + Enzyme N6-(lipoyl)lysine <=> [Dihydrolipoyllysine-residue succinyltransferase] S-succinyldihydrolipoyllysine + Thiamin diphosphate (R03316, EC 1.2.4.2). Catalysed by 2-oxoglutarate dehydrogenase E1 component: sucA. Alternatively: 2-Oxoglutarate + Enzyme N6-(lipoyl)lysine <=> [Dihydrolipoyllysine-residue succinyltransferase] S-succinyldihydrolipoyllysine + CO2 (R01700, EC 1.2.4.2). Catalysed by 2-oxoglutarate dehydrogenase E1 component: sucA.
Step 5: [Dihydrolipoyllysine-residue succinyltransferase] S-succinyldihydrolipoyllysine <=> Succinyl-CoA + Enzyme N6-(dihydrolipoyl)lysine. Succinyl-CoA + Enzyme N6-(dihydrolipoyl)lysine <=> CoA + [Dihydrolipoyllysine-residue succinyltransferase] S-succinyldihydrolipoyllysine (R02570, EC 2.3.1.61). Catalysed by 2-oxoglutarate dehydrogenase E2 component (dihydrolipoamide succinyltransferase): sucB (RMONA_03670).
Step 6: Enzyme N6-(dihydrolipoyl)lysine <=> Enzyme N6-(lipoyl)lysine. Enzyme N6-(dihydrolipoyl)lysine + NAD+ <=> Enzyme N6-(lipoyl)lysine + NADH + H+ (R07618, EC 1.8.1.4). Catalysed by dihydrolipoyl dehydrogenase: lpd3 (RMONA_04915), lpd (RMONA_01070).
Step 7: Succinyl-CoA <=> Succinate. ATP + Succinate + CoA <=> ADP + Orthophosphate + Succinyl-CoA (R00405, EC 6.2.1.5). Catalysed by succinyl-CoA synthetase alpha subunit: sucD (RMONA_05205); succinyl-CoA synthetase beta subunit: sucC (RMONA_05210).
Step 8: Succinate <=> Fumarate. Quinone + Succinate <=> Hydroquinone + Fumarate (R02164, EC 1.3.5.1). Catalysed by succinate dehydrogenase flavoprotein subunit: sdhA (RMONA_02930); succinate dehydrogenase iron-sulfur subunit: sdhB (RMONA_02085); succinate dehydrogenase cytochrome b subunit: sdhC (RMONA_02920); succinate dehydrogenase membrane anchor subunit: RMONA_02925.
Step 9: Fumarate <=> (S)-Malate. (S)-Malate <=> Fumarate + H2O (R01082, EC 4.2.1.2). Catalysed by fumarate hydratase, class II: fumC (RMONA_08255).
Step 10: (S)-Malate <=> Oxaloacetate. (S)-Malate + NAD+ <=> Oxaloacetate + NADH + H+ (R00342, EC 1.1.1.37). Catalysed by malate dehydrogenase: mdh (RMONA_05880).

Reaction sequence 2
Step 1: Pyruvate + Thiamin diphosphate => 2-(alpha-Hydroxyethyl)thiamine diphosphate. Pyruvate + Thiamin diphosphate <=> 2-(alpha-Hydroxyethyl)thiamine diphosphate + CO2 (R00014, EC 1.2.4.1). Catalysed by pyruvate dehydrogenase E1 component subunit alpha: acoA (RMONA_04130); pyruvate dehydrogenase E1 component subunit beta: acoB (RMONA_04135).
Step 2: 2-(alpha-Hydroxyethyl)thiamine diphosphate + Enzyme N6-(lipoyl)lysine <=> [Dihydrolipoyllysine-residue acetyltransferase] S-acetyldihydrolipoyllysine + Thiamin diphosphate (R03270, EC 1.2.4.1). Catalysed by pyruvate dehydrogenase E1 component subunit alpha: acoA; pyruvate dehydrogenase E1 component subunit beta: acoB.
Step 3: [Dihydrolipoyllysine-residue acetyltransferase] S-acetyldihydrolipoyllysine <=> Acetyl-CoA + Enzyme N6-(dihydrolipoyl)lysine. Acetyl-CoA + Enzyme N6-(dihydrolipoyl)lysine <=> CoA + [Dihydrolipoyllysine-residue acetyltransferase] S-acetyldihydrolipoyllysine (R02569, EC 2.3.1.12). Catalysed by pyruvate dehydrogenase E2 component (dihydrolipoyllysine-residue acetyltransferase): pdhC (RMONA_06570).
Alternative to steps 1-3: Pyruvate => Acetyl-CoA. Pyruvate + CoA + NAD+ <=> Acetyl-CoA + CO2 + NADH + H+ (R00209, EC 1.2.1.104). Catalysed by pyruvate dehydrogenase E1 component subunit alpha: acoA; pyruvate dehydrogenase E1 component subunit beta: acoB; dihydrolipoyl dehydrogenase: lpd3, lpd; pyruvate dehydrogenase E2 component (dihydrolipoyllysine-residue acetyltransferase): pdhC.
Step 4: Enzyme N6-(dihydrolipoyl)lysine <=> Enzyme N6-(lipoyl)lysine. Reaction R07618 (lpd3, lpd), as in step 6 of reaction sequence 1.

Name of this pathway: Citrate cycle (TCA cycle) - Rickettsia monacensis
KEGG pathway rmc00020
Class: Metabolism > Carbohydrate metabolism

The citrate cycle (TCA cycle, Krebs cycle) is an important aerobic pathway for the final steps of the oxidation of carbohydrates and fatty acids. The cycle starts with acetyl-CoA, the activated form of acetate, derived from glycolysis and pyruvate oxidation for carbohydrates and from beta oxidation of fatty acids. The two-carbon acetyl group in acetyl-CoA is transferred to the four-carbon compound of oxaloacetate to form the six-carbon compound of citrate. In a series of reactions two carbons in citrate are oxidized to CO2 and the reaction pathway supplies NADH for use in the oxidative phosphorylation and other metabolic processes. The pathway also supplies important precursor metabolites including 2-oxoglutarate. At the end of the cycle the remaining four-carbon part is transformed back to oxaloacetate. According to the genome sequence data, many organisms seem to lack genes for the full cycle, but contain genes for specific segments.

Modules complete in this genome
Citrate cycle, first carbon oxidation, oxaloacetate => 2-oxoglutarate (M00010)
Citrate cycle, second carbon oxidation, 2-oxoglutarate => oxaloacetate (M00011)
Citrate cycle (TCA cycle, Krebs cycle) (M00009)
Pyruvate oxidation, pyruvate => acetyl-CoA (M00307)
